Pathway: Lysine biosynthesis - Streptomyces tendae
KEGG pathway stee00300
Organism: Streptomyces tendae (Prokaryotes > Bacteria > Actinomycetota > Streptomyces)
Derived from the reference map by orthology, which does not show that the pathway is active here.
Only part of this genome's gene assignments is listed here.
Class: Metabolism > Amino acid metabolism

Lysine biosynthesis, succinyl-DAP pathway, aspartate => lysine (module M00016, partly present)
Step 1: L-Aspartate => 4-Phospho-L-aspartate. Reaction R00480.
Step 2: 4-Phospho-L-aspartate => L-Aspartate 4-semialdehyde. L-Aspartate 4-semialdehyde + Orthophosphate + NADP+ <=> 4-Phospho-L-aspartate + NADPH + H+ (R02291, EC 1.2.1.11). Catalysed by aspartate-semialdehyde dehydrogenase: F3L20_01285, F3L20_26625.
Step 3: L-Aspartate 4-semialdehyde => (2S,4S)-4-Hydroxy-2,3,4,5-tetrahydrodipicolinate. Reaction R10147.
Step 4: (2S,4S)-4-Hydroxy-2,3,4,5-tetrahydrodipicolinate => 2,3,4,5-Tetrahydrodipicolinate. Reaction R04198 or R04199.
Step 5: 2,3,4,5-Tetrahydrodipicolinate => N-Succinyl-2-L-amino-6-oxoheptanedioate. Succinyl-CoA + 2,3,4,5-Tetrahydrodipicolinate + H2O <=> CoA + N-Succinyl-2-L-amino-6-oxoheptanedioate (R04365, EC 2.3.1.117). Catalysed by 2,3,4,5-tetrahydropyridine-2,6-dicarboxylate N-succinyltransferase: dapD (F3L20_23110).
Step 6: N-Succinyl-2-L-amino-6-oxoheptanedioate <=> N-Succinyl-LL-2,6-diaminoheptanedioate. N-Succinyl-LL-2,6-diaminoheptanedioate + 2-Oxoglutarate <=> N-Succinyl-2-L-amino-6-oxoheptanedioate + L-Glutamate (R04475, EC 2.6.1.17). Catalysed by acetylornithine/N-succinyldiaminopimelate aminotransferase: F3L20_09955; N-succinyldiaminopimelate aminotransferase: F3L20_01075.
Step 7: N-Succinyl-LL-2,6-diaminoheptanedioate => LL-2,6-Diaminoheptanedioate. Reaction R02734.
Step 8: LL-2,6-Diaminoheptanedioate <=> meso-2,6-Diaminoheptanedioate (R02735, EC 5.1.1.7). Catalysed by diaminopimelate epimerase: F3L20_07990.
Step 9: meso-2,6-Diaminoheptanedioate => L-Lysine. meso-2,6-Diaminoheptanedioate <=> L-Lysine + CO2 (R00451, EC 4.1.1.20). Catalysed by diaminopimelate decarboxylase: F3L20_18695.

Further reactions
- UDP-N-acetylmuramoyl-L-alanyl-gamma-D-glutamyl-meso-2,6-diaminopimelate => UDP-N-acetylmuramoyl-L-alanyl-D-glutamyl-6-carboxy-L-lysyl-D-alanyl-D-alanine. ATP + UDP-N-acetylmuramoyl-L-alanyl-gamma-D-glutamyl-meso-2,6-diaminopimelate + D-Alanyl-D-alanine <=> ADP + Orthophosphate + UDP-N-acetylmuramoyl-L-alanyl-D-glutamyl-6-carboxy-L-lysyl-D-alanyl-D-alanine (R04617, EC 6.3.2.10). Catalysed by UDP-N-acetylmuramoyl-tripeptide--D-alanyl-D-alanine ligase: F3L20_24005.
- L-Homoserine <=> L-Aspartate 4-semialdehyde. L-Homoserine + NAD+ <=> L-Aspartate 4-semialdehyde + NADH + H+ (R01773, EC 1.1.1.3). Catalysed by homoserine dehydrogenase: F3L20_06065.
- L-Homoserine <=> L-Aspartate 4-semialdehyde. L-Homoserine + NADP+ <=> L-Aspartate 4-semialdehyde + NADPH + H+ (R01775, EC 1.1.1.3). Catalysed by homoserine dehydrogenase: F3L20_06065.
